Methane metabolism - Actinomyces radicidentis
KEGG pathway ard00680
Organism: Actinomyces radicidentis (Prokaryotes > Bacteria > Actinomycetota > Actinomyces)
The steps and any description are KEGG's general ones. This genome's genes are matched to them by orthology.
Class: Metabolism > Energy metabolism

Serine biosynthesis, glycerate-3P => serine (module M00020, complete in this genome)
(1) 3-Phospho-D-glycerate => 3-Phosphonooxypyruvate. 3-Phospho-D-glycerate + NAD+ <=> 3-Phosphonooxypyruvate + NADH + H+ (R01513, EC 1.1.1.95). Catalysed by D-3-phosphoglycerate dehydrogenase / 2-oxoglutarate reductase: AXF14_04805, AXF14_09295.
(2) 3-Phosphonooxypyruvate => O-Phospho-L-serine. O-Phospho-L-serine + 2-Oxoglutarate <=> 3-Phosphonooxypyruvate + L-Glutamate (R04173, EC 2.6.1.52). Catalysed by phosphoserine aminotransferase: AXF14_04800.
(3) O-Phospho-L-serine => L-Serine. O-Phospho-L-serine + H2O <=> L-Serine + Orthophosphate (R00582, EC 3.1.3.3). Catalysed by phosphoserine phosphatase: AXF14_11670.

Formaldehyde assimilation, ribulose monophosphate pathway (module M00345, partly present)
(1) D-Ribulose 5-phosphate + Formaldehyde => D-arabino-Hex-3-ulose 6-phosphate. Reaction R05338. No gene is listed for this step.
(2) D-arabino-Hex-3-ulose 6-phosphate => D-Fructose 6-phosphate. Reaction R05339. No gene is listed for this step.
(3) D-Fructose 6-phosphate => D-Fructose 1,6-bisphosphate. ATP + D-Fructose 6-phosphate <=> ADP + D-Fructose 1,6-bisphosphate (R00756, EC 2.7.1.11). Catalysed by 6-phosphofructokinase 1: AXF14_00940; ATP-dependent phosphofructokinase / diphosphate-dependent phosphofructokinase: AXF14_10725.
(4) D-Fructose 1,6-bisphosphate <=> D-Glyceraldehyde 3-phosphate. D-Fructose 1,6-bisphosphate <=> Glycerone phosphate + D-Glyceraldehyde 3-phosphate (R01068, EC 4.1.2.13). Catalysed by fructose-bisphosphate aldolase, class I: AXF14_04200; fructose-bisphosphate aldolase, class II: AXF14_06135.

Further reactions
* Glycine => L-Serine. 5,10-Methylenetetrahydrofolate + Glycine + H2O <=> Tetrahydrofolate + L-Serine (R00945, EC 2.1.2.1). Catalysed by glycine hydroxymethyltransferase: AXF14_07810.
* 2-Phospho-D-glycerate <=> Phosphoenolpyruvate. 2-Phospho-D-glycerate <=> Phosphoenolpyruvate + H2O (R00658, EC 4.2.1.11). Catalysed by enolase 1/2/3: eno (AXF14_02855).
* Oxaloacetate => (S)-Malate. (S)-Malate + NAD+ <=> Oxaloacetate + NADH + H+ (R00342, EC 1.1.1.37). Catalysed by malate dehydrogenase: AXF14_00890.
* Acetate <=> Acetyl phosphate. ATP + Acetate <=> ADP + Acetyl phosphate (R00315, EC 2.7.2.1). Catalysed by acetate kinase: AXF14_07510.
* Acetyl phosphate <=> Acetyl-CoA. Acetyl-CoA + Orthophosphate <=> CoA + Acetyl phosphate (R00230, EC 2.3.1.8). Catalysed by phosphate acetyltransferase: AXF14_07515.
* (2R)-3-Sulfolactate => 3-Sulfopyruvate. (2R)-3-Sulfolactate + NAD+ <=> 3-Sulfopyruvate + NADH + H+ (R07136, EC 1.1.1.37). Catalysed by malate dehydrogenase: AXF14_00890.
* L-Serine => 5,10-Methylenetetrahydromethanopterin. L-Serine + 5,6,7,8-Tetrahydromethanopterin <=> 5,10-Methylenetetrahydromethanopterin + Glycine + H2O (R09099, EC 2.1.2.1). Catalysed by glycine hydroxymethyltransferase: AXF14_07810.
* 2-Phospho-D-glycerate <=> 3-Phospho-D-glycerate (R01518, EC 5.4.2.11). Catalysed by 2,3-bisphosphoglycerate-dependent phosphoglycerate mutase: gpmA (AXF14_05705).
* Formate => CO2. Formate + NAD+ <=> H+ + CO2 + NADH (R00519, EC 1.17.1.9). Catalysed by formate dehydrogenase major subunit: AXF14_10240; formate dehydrogenase iron-sulfur subunit: AXF14_10245.
* Coenzyme F420 => Reduced coenzyme F420. Coenzyme F420 + Hydrogen <=> Reduced coenzyme F420 (R03025, EC 1.12.98.1). Catalysed by coenzyme F420 hydrogenase subunit beta: AXF14_02990.
* Formaldehyde => Formate. Formaldehyde + NAD+ + H2O <=> Formate + NADH + H+ (R00604, EC 1.2.1.46). Catalysed by glutathione-independent formaldehyde dehydrogenase: AXF14_03510.

Modules complete in this genome
* Serine biosynthesis, glycerate-3P => serine (M00020)
